Organism: Hankyongella ginsenosidimutans. Proteins placed by automatic annotation (unreviewed entries).

Member: enoyl-[acyl-carrier-protein] reductase (NADH) (EC 1.3.1.9). Genes: fabI (E6W36_04875, A0A4D7C8P9)
  a 2,3-saturated acyl-[ACP] + NAD(+) = a (2E)-enoyl-[ACP] + NADH + H(+) [RHEA:10240]
Member: beta-ketoacyl-[acyl-carrier-protein] synthase III (EC 2.3.1.180). Genes: fabH (E6W36_11070, A0A4D7C797)
  malonyl-[ACP] + acetyl-CoA + H(+) = 3-oxobutanoyl-[ACP] + CO2 + CoA [RHEA:12080]
Other members. Genes: acpP (E6W36_05795, A0A4D7C694)

Pathway: fatty acid biosynthesis (lipid metabolism) in Hankyongella ginsenosidimutans.
